Flavobacterium_frigidarium_A3_bc50__testmultiplegenomes.RAST.fbamodel (TheMEMOLab/SalmonMicrobialGenomeAtlas_SMGA): Pyruvate metabolism
Organism: Flavobacterium frigidarium
5 reactions and 6 genes.
The model file names no subsystems; reactions are grouped by the subsystem or pathway that their identifiers have in BiGG, VMH, KEGG or MetaCyc, so a group may be only a fragment of its pathway.

reaction | equation | compartment | EC | gene rule | PMID
(S)-Malate:(acceptor) oxidoreductase | FAD + H+ + L-Malate <=> Oxaloacetate + FADH2 | cytosol_0 | 1.1.5.4 | Flavobacterium_frigidarium_A3_bc50__testmultiplegenomes.RAST.CDS.2442 | -
phosphate oxaloacetate carboxy lyase adding phosphatephosphoenolpyruvate forming | Phosphate + Oxaloacetate + H+ <=> H2O + CO2 + Phosphoenolpyruvate | cytosol_0 | 4.1.1.31 | Flavobacterium_frigidarium_A3_bc50__testmultiplegenomes.RAST.CDS.1880 | -
Lactate NAD plus oxidoreductase | NAD + D-Lactate <=> NADH + Pyruvate + H+ | cytosol_0 | 1.1.1.28 | Flavobacterium_frigidarium_A3_bc50__testmultiplegenomes.RAST.CDS.851 | -
(S)-Malate:NADP+ oxidoreductase(oxaloacetate-decarboxylating) | NADP + L-Malate => NADPH + CO2 + Pyruvate | cytosol_0 | 1.1.1.40 | Flavobacterium_frigidarium_A3_bc50__testmultiplegenomes.RAST.CDS.3037 | -
(S)-lactaldehyde:NAD+ oxidoreductase | H2O + NAD + L-Lactaldehyde <=> NADH + 2 H+ + L-Lactate | cytosol_0 | 1.2.1.-, 1.2.1.21, 1.2.1.22 | Flavobacterium_frigidarium_A3_bc50__testmultiplegenomes.RAST.CDS.57 or Flavobacterium_frigidarium_A3_bc50__testmultiplegenomes.RAST.CDS.1586 | -

Genes: Flavobacterium_frigidarium_A3_bc50__testmultiplegenomes.RAST.CDS.2442, Flavobacterium_frigidarium_A3_bc50__testmultiplegenomes.RAST.CDS.1880, Flavobacterium_frigidarium_A3_bc50__testmultiplegenomes.RAST.CDS.851, Flavobacterium_frigidarium_A3_bc50__testmultiplegenomes.RAST.CDS.3037, Flavobacterium_frigidarium_A3_bc50__testmultiplegenomes.RAST.CDS.57, Flavobacterium_frigidarium_A3_bc50__testmultiplegenomes.RAST.CDS.1586